Sulfur relay system - Sulfuracidifex metallicus
KEGG pathway smet04122
Organism: Sulfuracidifex metallicus (Prokaryotes > Archaea > Thermoproteota > Sulfuracidifex)
The steps and any description are KEGG's general ones. This genome's genes are matched to them by orthology.
Class: Genetic Information Processing > Folding, sorting and degradation

## Interactions and regulation (reference wiring, genes placed by orthology)
  RQ359_001759 [moaX] binds RQ359_000384 [moeB].
  RQ359_001759 [moaX] activates RQ359_001759 [moaX].

## Genes
  moaA (RQ359_000688): GTP 3',8-cyclase MoaA [K03639; EC 4.1.99.22]
  RQ359_001759: MoaD family protein [K21142; EC 2.8.1.12]
  RQ359_000384: HesA/MoeB/ThiF family protein [K21029; EC 2.7.7.80]
  moaC (RQ359_000665): cyclic pyranopterin monophosphate synthase MoaC [K03637; EC 4.6.1.17]
  RQ359_002201: molybdenum cofactor biosynthesis protein B [K03638; EC 2.7.7.75]
  RQ359_000493: thiamine biosynthesis protein ThiS [K03154]
